# Tyrosine metabolism - Streptomyces liliifuscus
KEGG pathway slf00350
Organism: Streptomyces liliifuscus (Prokaryotes > Bacteria > Actinomycetota > Streptomyces)
The steps and any description are KEGG's general ones. This genome's genes are matched to them by orthology.
Class: Metabolism > Amino acid metabolism

## Tyrosine degradation, tyrosine => homogentisate (module M00044, partly present)
1) L-Tyrosine <=> 3-(4-Hydroxyphenyl)pyruvate. L-Tyrosine + 2-Oxoglutarate <=> 3-(4-Hydroxyphenyl)pyruvate + L-Glutamate (R00734, EC 2.6.1.1, 2.6.1.9). Catalysed by aspartate aminotransferase: JEQ17_43620, JEQ17_05020, JEQ17_27760; histidinol-phosphate aminotransferase: hisC (JEQ17_23190), JEQ17_34210, JEQ17_35665.
2) 3-(4-Hydroxyphenyl)pyruvate => Homogentisate. 3-(4-Hydroxyphenyl)pyruvate + Oxygen <=> Homogentisate + CO2 (R02521, EC 1.13.11.27). Catalysed by 4-hydroxyphenylpyruvate dioxygenase: hppD (JEQ17_28975).
3) Homogentisate => 4-Maleylacetoacetate. Homogentisate + Oxygen <=> 4-Maleylacetoacetate (R02519, EC 1.13.11.5). Catalysed by homogentisate 1,2-dioxygenase: hmgA (JEQ17_36605).
4) 4-Maleylacetoacetate => 4-Fumarylacetoacetate. Reaction R03181. No gene is listed for this step.
5) 4-Fumarylacetoacetate => Acetoacetate + Fumarate. Acetoacetate + Fumarate <=> 4-Fumarylacetoacetate + H2O (R01364, EC 3.7.1.2). Catalysed by fumarylacetoacetase: fahA (JEQ17_27325).

## Catecholamine biosynthesis, tyrosine => dopamine => noradrenaline => adrenaline (module M00042, partly present)
1) L-Tyrosine => 3,4-Dihydroxy-L-phenylalanine. L-Tyrosine + Oxygen <=> 3,4-Dihydroxy-L-phenylalanine + H2O (R00731, EC 1.14.18.1). Catalysed by tyrosinase: JEQ17_45085, JEQ17_30225.
2) 3,4-Dihydroxy-L-phenylalanine => Dopamine. 3,4-Dihydroxy-L-phenylalanine <=> Dopamine + CO2 (R02080, EC 4.1.1.28). Catalysed by aromatic-L-amino-acid/L-tryptophan decarboxylase: JEQ17_47765.
3) Dopamine => L-Noradrenaline. Reaction R02535. No gene is listed for this step.
4) L-Noradrenaline => L-Adrenaline. Reaction R02533. No gene is listed for this step.

## Further reactions
  3,4-Dihydroxyphenylacetate <=> 2-Hydroxy-5-carboxymethylmuconate semialdehyde. 3,4-Dihydroxyphenylacetate + Oxygen <=> 2-Hydroxy-5-carboxymethylmuconate semialdehyde (R03303, EC 1.13.11.15). Catalysed by 3,4-dihydroxyphenylacetate 2,3-dioxygenase: JEQ17_41620.
  5,6-Dihydroxyindole => Indole-5,6-quinone. 2 5,6-Dihydroxyindole + Oxygen <=> 2 Indole-5,6-quinone + 2 H2O (R04884, EC 1.14.18.1). Catalysed by tyrosinase: JEQ17_45085, JEQ17_30225.
  L-Tyrosine => Tyramine. L-Tyrosine <=> Tyramine + CO2 (R00736, EC 4.1.1.28). Catalysed by aromatic-L-amino-acid/L-tryptophan decarboxylase: JEQ17_47765.
  Tyramine => 4-Hydroxyphenylacetaldehyde. Tyramine + H2O + Oxygen <=> 4-Hydroxyphenylacetaldehyde + Ammonia + Hydrogen peroxide (R02382, EC 1.4.3.21). Catalysed by primary-amine oxidase: JEQ17_12000.
  2,5-Dihydroxybenzoate => Maleylpyruvate. 2,5-Dihydroxybenzoate + Oxygen <=> Maleylpyruvate (R02656, EC 1.13.11.4). Catalysed by gentisate 1,2-dioxygenase: JEQ17_47525, JEQ17_47550, JEQ17_00295.
  Maleylpyruvate <=> 3-Fumarylpyruvate (R03868, EC 5.2.1.4). Catalysed by maleylpyruvate isomerase: JEQ17_47560, JEQ17_00285, JEQ17_34965.
  3-Fumarylpyruvate => Pyruvate + Fumarate. 3-Fumarylpyruvate + H2O <=> Fumarate + Pyruvate (R01085, EC 3.7.1.5). Catalysed by acylpyruvate hydrolase: JEQ17_47555, JEQ17_00290, JEQ17_02255.
  4-Hydroxyphenylacetaldehyde => 4-Hydroxyphenylethanol. 4-Hydroxyphenylethanol + NAD+ <=> 4-Hydroxyphenylacetaldehyde + NADH + H+ (R04304, EC 1.1.1.90). Catalysed by aryl-alcohol dehydrogenase: JEQ17_47530, JEQ17_06840.
  L-Tyrosine => Dopaquinone. 3,4-Dihydroxy-L-phenylalanine + L-Tyrosine + Oxygen <=> Dopaquinone + 3,4-Dihydroxy-L-phenylalanine + H2O (R02078, EC 1.14.18.1). Catalysed by tyrosinase: JEQ17_45085, JEQ17_30225.
  2,4-Dihydroxyhept-2-enedioate => Succinate semialdehyde. Succinate semialdehyde + Pyruvate <=> 2,4-Dihydroxyhept-2-enedioate (R01647, EC 4.1.2.52). Catalysed by 4-hydroxy-2-oxoheptanedioate aldolase: JEQ17_45185.
  Succinate semialdehyde => Succinate. Succinate semialdehyde + NAD+ + H2O <=> Succinate + NADH + H+ (R00713, EC 1.2.1.16). Catalysed by succinate-semialdehyde dehydrogenase / glutarate-semialdehyde dehydrogenase: JEQ17_43610, JEQ17_00680, JEQ17_05205, JEQ17_18880.
  Succinate semialdehyde => Succinate. Succinate semialdehyde + NADP+ + H2O <=> Succinate + NADPH + H+ (R00714, EC 1.2.1.16, 1.2.1.79). Catalysed by succinate-semialdehyde dehydrogenase / glutarate-semialdehyde dehydrogenase: JEQ17_43610, JEQ17_00680, JEQ17_05205, JEQ17_18880.
  Dopamine => 3,4-Dihydroxyphenylacetaldehyde. Dopamine + H2O + Oxygen <=> 3,4-Dihydroxyphenylacetaldehyde + Ammonia + Hydrogen peroxide (R04300, EC 1.4.3.21). Catalysed by primary-amine oxidase: JEQ17_12000.
  3,4-Dihydroxyphenylethyleneglycol <=> 3,4-Dihydroxymandelaldehyde. 3,4-Dihydroxyphenylethyleneglycol + NAD+ <=> 3,4-Dihydroxymandelaldehyde + NADH + H+ (R04880, EC 1.1.1.1). Catalysed by S-(hydroxymethyl)glutathione dehydrogenase / alcohol dehydrogenase: JEQ17_32535, JEQ17_36650; alcohol dehydrogenase, propanol-preferring: JEQ17_05465.
